Lanosterol biosynthesis in Pinus massoniana

Class: Terpene metabolism. Proteins placed by automatic annotation (unreviewed entries).

Sub-pathway: lanosterol from farnesyl diphosphate
Step 1 of 3: squalene synthase (EC 2.5.1.21). Genes: Sqs (W6D7A6)
  2 (2E,6E)-farnesyl diphosphate + NADH + H(+) = squalene + 2 diphosphate + NAD(+) [RHEA:32299]
  2 (2E,6E)-farnesyl diphosphate + NADPH + H(+) = squalene + 2 diphosphate + NADP(+) [RHEA:32295]
